Organism: Suttonella indologenes. Proteins placed by automatic annotation (unreviewed entries).

Sub-pathway: lipid IV(A) from (3R)-3-hydroxytetradecanoyl-[acyl-carrier-protein] and UDP-N-acetyl-alpha-D-glucosamine
Step 1 of 6: acyl-[acyl-carrier-protein]--UDP-N-acetylglucosamine O-acyltransferase (EC 2.3.1.129). Genes: lpxA (NCTC10717_02117, A0A380N1D2)
  a (3R)-hydroxyacyl-[ACP] + UDP-N-acetyl-alpha-D-glucosamine = a UDP-3-O-[(3R)-3-hydroxyacyl]-N-acetyl-alpha-D-glucosamine + holo-[ACP] [RHEA:67812]
Step 2 of 6: UDP-3-O-acyl-N-acetylglucosamine deacetylase (EC 3.5.1.108). Genes: lpxC (NCTC10717_02254, A0A380N1R2)
  a UDP-3-O-[(3R)-3-hydroxyacyl]-N-acetyl-alpha-D-glucosamine + H2O = a UDP-3-O-[(3R)-3-hydroxyacyl]-alpha-D-glucosamine + acetate [RHEA:67816]
Step 4 of 6: UDP-2,3-diacylglucosamine diphosphatase (EC 3.6.1.54). Genes: lpxH (NCTC10717_00528, A0A380MJ60)
  UDP-2-N,3-O-bis[(3R)-3-hydroxytetradecanoyl]-alpha-D-glucosamine + H2O = 2-N,3-O-bis[(3R)-3-hydroxytetradecanoyl]-alpha-D-glucosaminyl 1-phosphate + UMP + 2 H(+) [RHEA:25213]
Step 6 of 6: tetraacyldisaccharide 4'-kinase (EC 2.7.1.130). Genes: lpxK (NCTC10717_01545, A0A380MZH8)
  a lipid A disaccharide + ATP = a lipid IVA + ADP + H(+) [RHEA:67840]

Pathway: lipid IV(A) biosynthesis (glycolipid biosynthesis) in Suttonella indologenes.
